Chloroalkane and chloroalkene degradation - Corynebacterium efficiens
KEGG pathway cef00625
Organism: Corynebacterium efficiens (Prokaryotes > Bacteria > Actinomycetota > Corynebacterium)
Projected from a reference pathway through KEGG orthologs, so not all of it need apply to this organism.
Class: Metabolism > Xenobiotics biodegradation and metabolism

## Reactions
Chloroacetaldehyde => Chloroacetic acid. Chloroacetaldehyde + NAD+ + H2O <=> Chloroacetic acid + NADH + H+ (R05286, EC 1.2.1.3). Catalysed by aldehyde dehydrogenase (NAD+): CE0079, CE0555.
trans-3-Chloro-2-propene-1-ol => trans-3-Chloroallyl aldehyde. trans-3-Chloro-2-propene-1-ol + NAD+ <=> trans-3-Chloroallyl aldehyde + NADH + H+ (R05233, EC 1.1.1.1). Catalysed by alcohol dehydrogenase, propanol-preferring: CE0053.
trans-3-Chloroallyl aldehyde => trans-3-Chloroacrylic acid. trans-3-Chloroallyl aldehyde + H2O <=> trans-3-Chloroacrylic acid + 2 H+ (R05237, EC 1.2.1.3). Catalysed by aldehyde dehydrogenase (NAD+): CE0079, CE0555.
cis-3-Chloro-2-propene-1-ol => cis-3-Chloroallyl aldehyde. cis-3-Chloro-2-propene-1-ol + NAD+ <=> cis-3-Chloroallyl aldehyde + NADH + H+ (R05234, EC 1.1.1.1). Catalysed by alcohol dehydrogenase, propanol-preferring: CE0053.
cis-3-Chloroallyl aldehyde => cis-3-Chloroacrylic acid. cis-3-Chloroallyl aldehyde + H2O <=> cis-3-Chloroacrylic acid + 2 H+ (R05238, EC 1.2.1.3). Catalysed by aldehyde dehydrogenase (NAD+): CE0079, CE0555.
